Pathway: Cyanoamino acid metabolism - Psychrobacter urativorans
KEGG pathway pur00460
Organism: Psychrobacter urativorans (Prokaryotes > Bacteria > other Gammaproteobacteria > Psychrobacter)
Derived from the reference map by orthology, which does not show that the pathway is active here.
Class: Metabolism > Metabolism of other amino acids

## Reactions
L-Asparagine => L-Aspartate. L-Asparagine + H2O <=> L-Aspartate + Ammonia (R00485, EC 3.5.1.1). Catalysed by L-asparaginase: AOC03_02590.
3-Cyano-L-alanine => gamma-Glutamyl-beta-cyanoalanine. 3-Cyano-L-alanine + L-Glutamate <=> gamma-Glutamyl-beta-cyanoalanine + H2O (R03970, EC 2.3.2.2). Catalysed by gamma-glutamyltranspeptidase / glutathione hydrolase: ggt (AOC03_00885).
3-Aminopropiononitrile => gamma-Glutamyl-beta-aminopropiononitrile. 3-Aminopropiononitrile + L-Glutamate <=> gamma-Glutamyl-beta-aminopropiononitrile + H2O (R03971, EC 2.3.2.2). Catalysed by gamma-glutamyltranspeptidase / glutathione hydrolase: ggt.
Glycine <=> L-Serine. 5,10-Methylenetetrahydrofolate + Glycine + H2O <=> Tetrahydrofolate + L-Serine (R00945, EC 2.1.2.1). Catalysed by glycine hydroxymethyltransferase: glyA (AOC03_08065).
